Fatty acid biosynthesis in Romboutsia maritimum

Class: Lipid metabolism. Proteins placed by automatic annotation (unreviewed entries).

Member: beta-ketoacyl-[acyl-carrier-protein] synthase III (EC 2.3.1.180); branched-chain beta-ketoacyl-[acyl-carrier-protein] synthase (EC 2.3.1.300). Genes: fabH (CHF27_007885, A0A371ISS5)
  malonyl-[ACP] + acetyl-CoA + H(+) = 3-oxobutanoyl-[ACP] + CO2 + CoA [RHEA:12080]
  2-methylpropanoyl-CoA + malonyl-[ACP] + H(+) = 4-methyl-3-oxopentanoyl-[ACP] + CO2 + CoA [RHEA:42268]
  3-methylbutanoyl-CoA + malonyl-[ACP] + H(+) = 5-methyl-3-oxohexanoyl-[ACP] + CO2 + CoA [RHEA:42272]
  (2S)-2-methylbutanoyl-CoA + malonyl-[ACP] + H(+) = (4S)-4-methyl-3-oxohexanoyl-[ACP] + CO2 + CoA [RHEA:42276]
Member: 3-oxoacyl-[acyl-carrier-protein] reductase (EC 1.1.1.100). Genes: fabG (CHF27_007865, A0A371ISR8)
  a (3R)-hydroxyacyl-[ACP] + NADP(+) = a 3-oxoacyl-[ACP] + NADPH + H(+) [RHEA:17397]
Member: beta-ketoacyl-[acyl-carrier-protein] synthase I (EC 2.3.1.41); beta-ketoacyl-[acyl-carrier-protein] synthase II (EC 2.3.1.179). Genes: fabF (CHF27_007860, A0A371IST6)
  a fatty acyl-[ACP] + malonyl-[ACP] + H(+) = a 3-oxoacyl-[ACP] + holo-[ACP] + CO2 [RHEA:22836]
  (9Z)-hexadecenoyl-[ACP] + malonyl-[ACP] + H(+) = 3-oxo-(11Z)-octadecenoyl-[ACP] + holo-[ACP] + CO2 [RHEA:55040]
Other members. Genes: acpP (CHF27_008520, A0A371ISG0), accB (CHF27_007855, A0A371ISR0), acpP (CHF27_007880, A0A371IST9)
